Organism: Piscibacillus halophilus. Proteins placed by automatic annotation (unreviewed entries).

Sub-pathway: L-kynurenine from L-tryptophan
Step 1 of 2: tryptophan 2,3-dioxygenase (EC 1.13.11.11). Genes: kynA (SAMN05216362_1693, A0A1H9MRN1)
  L-tryptophan + O2 = N-formyl-L-kynurenine [RHEA:24536]
Step 2 of 2: arylformamidase (EC 3.5.1.9). Genes: kynB (SAMN05216362_1694, A0A1H9MRP0)
  N-formyl-L-kynurenine + H2O = L-kynurenine + formate + H(+) [RHEA:13009]

Pathway: L-tryptophan degradation via kynurenine pathway (amino-acid degradation) in Piscibacillus halophilus.
